Pathway: Nicotinate and nicotinamide metabolism - Planktothrix pseudagardhii
KEGG pathway ppsu00760
Organism: Planktothrix pseudagardhii (Prokaryotes > Bacteria > Cyanobacteriota > Planktothrix)
Projected from a reference pathway through KEGG orthologs, so not all of it need apply to this organism.
Class: Metabolism > Metabolism of cofactors and vitamins

NAD biosynthesis, aspartate => quinolinate => NAD (module M00115, complete in this genome)
1) L-Aspartate => Iminoaspartate. L-Aspartate + Oxygen <=> Iminoaspartate + Hydrogen peroxide (R00481, EC 1.4.3.16). Catalysed by L-aspartate oxidase: nadB (NO713_05014).
2) Iminoaspartate => Quinolinate. Quinolinate + 2 H2O + Orthophosphate <=> Iminoaspartate + Glycerone phosphate (R04292, EC 2.5.1.72). Catalysed by quinolinate synthase: nadA (NO713_02295).
3) Quinolinate => Nicotinate D-ribonucleotide. Nicotinate D-ribonucleotide + Diphosphate + CO2 <=> Quinolinate + 5-Phospho-alpha-D-ribose 1-diphosphate (R03348, EC 2.4.2.19). Catalysed by nicotinate-nucleotide pyrophosphorylase (carboxylating): nadC (NO713_00268).
4) Nicotinate D-ribonucleotide <=> Deamino-NAD+. ATP + Nicotinate D-ribonucleotide <=> Diphosphate + Deamino-NAD+ (R03005, EC 2.7.7.18). Catalysed by nicotinate-nucleotide adenylyltransferase: nadD (NO713_04014).
5) Deamino-NAD+ => NAD+. ATP + Deamino-NAD+ + L-Glutamine + H2O <=> AMP + Diphosphate + NAD+ + L-Glutamate (R00257, EC 6.3.5.1). Catalysed by NAD+ synthase (glutamine-hydrolysing): nadE (NO713_00358).

Further reactions
* Succinate semialdehyde => Succinate. Succinate semialdehyde + NAD+ + H2O <=> Succinate + NADH + H+ (R00713, EC 1.2.1.16). Catalysed by succinate-semialdehyde dehydrogenase / glutarate-semialdehyde dehydrogenase: gabD (NO713_00495).
* Succinate semialdehyde => Succinate. Succinate semialdehyde + NADP+ + H2O <=> Succinate + NADPH + H+ (R00714, EC 1.2.1.16, 1.2.1.79). Catalysed by succinate-semialdehyde dehydrogenase / glutarate-semialdehyde dehydrogenase: gabD.
* Nicotinate D-ribonucleotide <=> Nicotinate. Nicotinate D-ribonucleotide + Diphosphate + ADP + Orthophosphate <=> Nicotinate + 5-Phospho-alpha-D-ribose 1-diphosphate + ATP + H2O + H+ (R01724, EC 6.3.4.21). Catalysed by nicotinate phosphoribosyltransferase: pncB2 (NO713_04016).
* Nicotinate D-ribonucleotide => Nicotinate D-ribonucleoside. Nicotinate D-ribonucleotide + H2O <=> Nicotinate D-ribonucleoside + Orthophosphate (R03346, EC 3.1.3.5). Catalysed by 5'/3'-nucleotidase: NO713_02464, surE (NO713_02762); 5'-nucleotidase / UDP-sugar diphosphatase: yfkN (NO713_03375).
* Nicotinamide D-ribonucleotide <=> NAD+. ATP + Nicotinamide D-ribonucleotide <=> Diphosphate + NAD+ (R00137, EC 2.7.7.18). Catalysed by nicotinate-nucleotide adenylyltransferase: nadD.
* NAD+ => NADP+. ATP + NAD+ <=> ADP + NADP+ (R00104, EC 2.7.1.23). Catalysed by NAD+ kinase: nadK2 (NO713_01773), nadK1 (NO713_05678).
* NAD+ <=> NADP+. NADPH + NAD+ + H+ <=> NADP+ + NADH + H+ (R13176, EC 7.1.1.1). Catalysed by proton-translocating NAD(P)+ transhydrogenase subunit alpha: pntAA (NO713_03257), pntAB (NO713_03258); proton-translocating NAD(P)+ transhydrogenase subunit beta: pntB (NO713_03259).
* Nicotinamide D-ribonucleotide => Nicotinamide-beta-riboside. Nicotinamide D-ribonucleotide + H2O <=> Nicotinamide-beta-riboside + Orthophosphate (R02323, EC 3.1.3.5). Catalysed by 5'/3'-nucleotidase: NO713_02464, surE; 5'-nucleotidase / UDP-sugar diphosphatase: yfkN.

Modules complete in this genome
* NAD biosynthesis, aspartate => quinolinate => NAD (M00115)
